Organism: Neobacillus bataviensis LMG 21833. Proteins placed by automatic annotation (unreviewed entries).

Sub-pathway: sirohydrochlorin from precorrin-2
Step 1 of 1: precorrin-2 dehydrogenase (EC 1.3.1.76). Genes: BABA_00895 (K6DG58)
  precorrin-2 + NAD(+) = sirohydrochlorin + NADH + 2 H(+) [RHEA:15613]

Pathway: siroheme biosynthesis (porphyrin-containing compound metabolism) in Neobacillus bataviensis LMG 21833.
